EMBL GEMs Pelobacter acetylenicus DSM 3246: Fatty acid activation
Organism: Pelobacter acetylenicus DSM 3246
3 reactions and 2 genes.
The model file names no subsystems; reactions are grouped by the subsystem or pathway that their identifiers have in BiGG, VMH, KEGG or MetaCyc, so a group may be only a fragment of its pathway.

reaction | equation | compartment | EC | gene rule | PMID
FACOAL160: Fatty acid  CoA ligase  hexadecanoate | ATP + CoA + Hexadecanoate (n-C16:0) → AMP + Palmitoyl-CoA (n-C16:0CoA) + Diphosphate | cytosol | 6.2.1.3 | WP_072287316.1 or WP_083558809.1 | -
FACOAL161: Fatty acid  CoA ligase  hexadecenoate | ATP + CoA + Hexadecenoate (n-C16:1) → AMP + Hexadecenoyl-CoA (n-C16:1CoA) + Diphosphate | cytosol | - | WP_072287316.1 or WP_083558809.1 | -
FACOAL181: Fatty acid  CoA ligase  octadecenoate | ATP + CoA + Octadecenoate (n-C18:1) → AMP + Octadecenoyl-CoA (n-C18:1CoA) + Diphosphate | cytosol | - | WP_072287316.1 or WP_083558809.1 | -